RNA processing > RNA surveillance > mRNA deadenylation-dependent decay > mRNA decapping complex > hydrolase component DCP2
Lactuca sativa, MapMan bin assignment (PLAZA 5.0)

Identifier: 16.4.2.2.2
Parent bin: RNA processing > RNA surveillance > mRNA deadenylation-dependent decay > mRNA decapping complex

Genes assigned to this bin (1):
- Lsat_1_v5_gn_9_69180
